Organism: Acetivibrio clariflavus DSM 19732. Proteins placed by automatic annotation (unreviewed entries).

Sub-pathway: S-adenosyl-L-methionine from L-methionine
Step 1 of 1: methionine adenosyltransferase (EC 2.5.1.6). Genes: metK (Clocl_0130, G8M075)
  L-methionine + ATP + H2O = S-adenosyl-L-methionine + phosphate + diphosphate [RHEA:21080]

Pathway: S-adenosyl-L-methionine biosynthesis (amino-acid biosynthesis) in Acetivibrio clariflavus DSM 19732.
